Pathway: Streptomycin biosynthesis - Allofrancisella inopinata
KEGG pathway aii00521
Organism: Allofrancisella inopinata (Prokaryotes > Bacteria > other Gammaproteobacteria > Allofrancisella)
Projected from a reference pathway through KEGG orthologs, so not all of it need apply to this organism.
Class: Metabolism > Biosynthesis of other secondary metabolites

Streptomycin is an aminocyclitol-aminoglycoside antibiotic produced by Streptomyces griseus. Streptomycin consists of aminocyclitol (streptidine), 6-deoxyhexose (streptose), and N-methyl-L-glucosamine moieties, which are formed by independent biosynthetic pathways. All of the moieties are derived from D-glucose. The streptidine moiety is synthesized via myo-inositol, which is then oxidized at C-1 and transaminated to give scyllo-inosamine. After phosphorylation, the compound is transamidinated by arginine. The same procedure is repeated at the C-3 position. The streptose moiety is made from D-glucose via a dTDP-glucose pathway. The exact biosynthetic route for the N-methyl-L-glucosamine moiety is unknown, though the biosynthetic gene cluster have been proposed.

Reactions:
dTDP-glucose => dTDP-4-oxo-6-deoxy-D-glucose. dTDP-glucose <=> dTDP-4-oxo-6-deoxy-D-glucose + H2O (R06513, EC 4.2.1.46). Catalysed by dTDP-glucose 4,6-dehydratase: E4K63_02220.
dTDP-4-dehydro-beta-L-rhamnose => dTDP-L-rhamnose. dTDP-L-rhamnose + NADP+ <=> dTDP-4-dehydro-beta-L-rhamnose + NADPH + H+ (R02777, EC 1.1.1.133). Catalysed by dTDP-4-dehydrorhamnose reductase: E4K63_02190.
D-Glucose 1-phosphate <=> D-Glucose 6-phosphate (R08639, EC 5.4.2.2). Catalysed by phosphomannomutase / phosphoglucomutase: E4K63_06645.
1D-myo-Inositol 3-phosphate => myo-Inositol. 1D-myo-Inositol 3-phosphate + H2O <=> myo-Inositol + Orthophosphate (R01187, EC 3.1.3.25). Catalysed by myo-inositol-1(or 4)-monophosphatase: E4K63_02840.
D-Glucose => D-Glucose 6-phosphate. ATP + D-Glucose <=> ADP + D-Glucose 6-phosphate (R00299, EC 2.7.1.2). Catalysed by glucokinase: glk (E4K63_01685).
